Glycerophospholipid metabolism in Microcaecilia unicolor

Class: Membrane lipid metabolism. Proteins placed by automatic annotation (unreviewed entries).

Member: glycerone-phosphate O-acyltransferase (EC 2.3.1.42). Genes: GNPAT (A0A6P7X9N1)
  dihydroxyacetone phosphate + hexadecanoyl-CoA = 1-hexadecanoylglycerone 3-phosphate + CoA [RHEA:40715]
  dihydroxyacetone phosphate + an acyl-CoA = a 1-acylglycerone 3-phosphate + CoA [RHEA:17657]
